Pathway: Phospholipase D signaling pathway - Theropithecus gelada (gelada)
KEGG pathway tge04072
Organism: Theropithecus gelada (gelada) (Eukaryotes > Animals > Mammals > Primates)
Derived from the reference map by orthology, which does not show that the pathway is active here.
Class: Environmental Information Processing > Signal transduction

## Interactions and regulation (reference wiring, genes placed by orthology)
  Key: -> activation, -| inhibition, => induced expression, =| repressed expression, --- binding, -+- dissociation, ..> indirect effect, -/- lost interaction, ... state change.
  EGF -> EGFR group (EGFR, PDGFRA, PDGFRB, KIT, INSR)
  EGFR group -> GRB2; SHC1 group (SHC1, SHC2, SHC3, SHC4); GAB1/GAB2; PTPN11; PIK3CA group (PIK3CA, PIK3CB, PIK3CD, PIK3R2, PIK3R3, PIK3R1)
  SHC1 group -> SOS1/SOS2
  SOS1/SOS2 -> HRAS group (HRAS, KRAS, NRAS, MRAS, RRAS, RRAS2)
  HRAS group -> RALGDS group (RALGDS, 112632401 [RALGDS], 112632635 [RALGDS], 112632636 [RALGDS], 112632868 [RALGDS], 112632869 [RALGDS])
  RALGDS group -> RALA/RALB/112617149 [RALB]
  RALA/RALB/112617149 [RALB] -> PLD2/PLD1
  PLD2/PLD1 -> Phosphatidate
  Phosphatidate -> MTOR; SPHK1/SPHK2; RAF1; PIP5K1A/PIP5K1B/PIP5K1C
  RAF1 -> MAP2K1/MAP2K2 (phosphorylation)
  MAP2K1/MAP2K2 -> MAPK3/MAPK1 (phosphorylation)
  SPHK1/SPHK2 -> Sphingosine 1-phosphate
  PIP5K1A/PIP5K1B/PIP5K1C -> 1-Phosphatidyl-D-myo-inositol 4,5-bisphosphate
  1-Phosphatidyl-D-myo-inositol 4,5-bisphosphate -> PLD2/PLD1
  GRB2 -> SOS1/SOS2
  PTPN11 -> SOS1/SOS2
  GAB1/GAB2 -> SOS1/SOS2
  PIK3CA group -> Phosphatidylinositol-3,4,5-trisphosphate
  Phosphatidylinositol-3,4,5-trisphosphate -> AKT3/AKT2/AKT1; ARF1/ARF6/112628649 [ARF1_2]; RHOC/RHOA/112622050 [RHOA]
  AKT3/AKT2/AKT1 -| TSC1/TSC2 (phosphorylation)
  TSC1/TSC2 -| RHEB
  RHEB -> MTOR
  RHOC/RHOA/112622050 [RHOA] -> PLD2/PLD1
  ARF1/ARF6/112628649 [ARF1_2] -> PLD2/PLD1
  PDGFA group (PDGFA, PDGFB, PDGFD, PDGFC) -> EGFR group
  KITLG -> EGFR group
  PLCG1/PLCG2 -> D-myo-Inositol 1,4,5-trisphosphate; Diacylglycerol
  Diacylglycerol -> PRKCA
  PRKCA -> PLD2/PLD1
  F2 -> AGTR1 group (AGTR1, F2R, GRM1, GRM2, GRM3, GRM4, GRM5, GRM6, GRM7, GRM8, AVPR1A, AVPR1B, AVPR2, LPAR1, LPAR2, LPAR3, LPAR4, LPAR5, LPAR6, PTGFR, CXCR1, CXCR2)
  AGTR1 group -> PLCB3 group (PLCB3, PLCB2, PLCB1, PLCB4) (indirect effect)
  AGTR1 group -> GNA12; GNA13; GNAS/112632630 [GNAS]
  GNA12 -> PTK2B
  PTK2B -> RHOC/RHOA/112622050 [RHOA]
  PLCB3 group -> Diacylglycerol
  GNAS/112632630 [GNAS] -> ADCY1 group (ADCY1, ADCY2, ADCY3, ADCY4, ADCY5, ADCY6, ADCY7, ADCY8, ADCY9)
  ADCY1 group -> 3',5'-Cyclic AMP
  3',5'-Cyclic AMP -> RAPGEF3/RAPGEF4
  RAPGEF3/RAPGEF4 -> RRAS/RRAS2
  RRAS/RRAS2 -> PLD2/PLD1
  GNA13 -> PIK3CG/PIK3R5/PIK3R6
  PIK3CG/PIK3R5/PIK3R6 -> Phosphatidylinositol-3,4,5-trisphosphate
  Phosphatidylinositol-3,4,5-trisphosphate -> CYTH1 group (CYTH1, CYTH2, CYTH3, CYTH4, 112611902 [CYTH])
  CYTH1 group -> ARF1/112628649 [ARF1_2]
  ARF1/112628649 [ARF1_2] -> PLD2/PLD1
  AGT -> AGTR1 group
  FCER1A/MS4A2/FCER1G -> FYN; SYK
  FYN -> GAB2 (phosphorylation)
  GAB2 -> PIK3CA group
  SYK -> GAB2 (phosphorylation)
  AVP -> AGTR1 group
  Prostaglandin F2alpha -> AGTR1 group
  1-Acyl-sn-glycerol 3-phosphate -> AGTR1 group
  L-Glutamate -> AGTR1 group
  CXCL8 -> AGTR1 group

## Genes
  PIP5K1A (112605177): phosphatidylinositol 4-phosphate 5-kinase type-1 alpha isoform X1 [K00889; EC 2.7.1.68]
  PIP5K1B (112608120): phosphatidylinositol 4-phosphate 5-kinase type-1 beta isoform X1 [K00889; EC 2.7.1.68]
  PIP5K1C (112612810): phosphatidylinositol 4-phosphate 5-kinase type-1 gamma [K00889; EC 2.7.1.68]
  DGKZ (112606204): diacylglycerol kinase zeta isoform X1 [K00901; EC 2.7.1.107]
  DGKE (112609448): diacylglycerol kinase epsilon [K00901; EC 2.7.1.107]
  DGKH (112610906): diacylglycerol kinase eta isoform X1 [K00901; EC 2.7.1.107]
  DGKK (112615927): diacylglycerol kinase kappa [K00901; EC 2.7.1.107]
  DGKG (112618490): diacylglycerol kinase gamma isoform X1 [K00901; EC 2.7.1.107]
  DGKI (112620596): diacylglycerol kinase iota isoform X1 [K00901; EC 2.7.1.107]
  DGKB (112621144): diacylglycerol kinase beta isoform X1 [K00901; EC 2.7.1.107]
  DGKQ (112625491): diacylglycerol kinase theta [K00901; EC 2.7.1.107]
  DGKA (112634237): diacylglycerol kinase alpha [K00901; EC 2.7.1.107]
  DGKD (112636396): diacylglycerol kinase delta [K00901; EC 2.7.1.107]
  PIK3CA (112618874): phosphatidylinositol 4,5-bisphosphate 3-kinase catalytic subunit alpha isoform [K00922; EC 2.7.1.153]
  PIK3CB (112619294): phosphatidylinositol 4,5-bisphosphate 3-kinase catalytic subunit beta isoform [K00922; EC 2.7.1.153]
  PIK3CD (112634042): phosphatidylinositol 4,5-bisphosphate 3-kinase catalytic subunit delta isoform [K00922; EC 2.7.1.153]
  PLPP2 (112612311): phospholipid phosphatase 2 isoform X1 [K01080; EC 3.1.3.4, 3.1.3.113, 3.1.3.114, 3.1.3.115]
  PLPP3 (112621392): phospholipid phosphatase 3 [K01080; EC 3.1.3.4, 3.1.3.113, 3.1.3.114, 3.1.3.115]
  PLPP1 (112626739): phospholipid phosphatase 1 isoform X1 [K01080; EC 3.1.3.4, 3.1.3.113, 3.1.3.114, 3.1.3.115]
  PLD2 (112610028): phospholipase D2 isoform X1 [K01115; EC 3.1.4.4]
  PLD1 (112619557): phospholipase D1 [K01115; EC 3.1.4.4]
  PLCG1 (112632711): 1-phosphatidylinositol 4,5-bisphosphate phosphodiesterase gamma-1 [K01116; EC 3.1.4.11]
  F2 (112606320): prothrombin isoform X1 [K01313; EC 3.4.21.5]
  DNM1 (112607637): dynamin-1 isoform X1 [K01528; EC 3.6.5.5]
  DNM3 (112633351): dynamin-3 isoform X1 [K01528; EC 3.6.5.5]
  PIK3R2 (112612001): phosphatidylinositol 3-kinase regulatory subunit beta isoform X1 [K02649]
  PIK3R3 (112614522): phosphatidylinositol 3-kinase regulatory subunit gamma isoform X1 [K02649]
  PIK3R1 (112625914): phosphatidylinositol 3-kinase regulatory subunit alpha isoform X1 [K02649]
  PRKCA (112609643): protein kinase C alpha type [K02677; EC 2.7.11.13]
  HRAS (112607359): GTPase HRas isoform X1 [K02833]
  SOS1 (112604731): son of sevenless homolog 1 isoform X1 [K03099]
  SOS2 (112628758): LOW QUALITY PROTEIN: son of sevenless homolog 2 [K03099]
  F2R (112626605): proteinase-activated receptor 1 isoform X1 [K03914]
  AGTR1 (112618692): type-1 angiotensin II receptor isoform X1 [K04166]
  CXCR1 (112636637): C-X-C chemokine receptor type 1 isoform X1 [K04175]
  AVPR1A (112634943): vasopressin V1a receptor isoform X1 [K04226]
  AVPR1B (112607764): vasopressin V1b receptor [K04227]
  AVPR2 (112615091): vasopressin V2 receptor [K04228]
  PTGFR (112635016): prostaglandin F2-alpha receptor [K04262]
  LPAR6 (112610755): lysophosphatidic acid receptor 6 [K04273]
  LPAR4 (112615972): lysophosphatidic acid receptor 4 [K04275]
  LPAR1 (112608068): lysophosphatidic acid receptor 1 isoform X1 [K04289]
  LPAR2 (112612622): lysophosphatidic acid receptor 2 [K04291]
  LPAR3 (112636986): lysophosphatidic acid receptor 3 [K04294]
  GNA12 (112620279): guanine nucleotide-binding protein subunit alpha-12 isoform X1 [K04346]
  RAPGEF4 (112636245): Rap guanine nucleotide exchange factor 4 [K04351]
  EGF (112624610): pro-epidermal growth factor isoform X1 [K04357]
  PDGFA (112620011): platelet-derived growth factor subunit A [K04359]
  EGFR (112620091): epidermal growth factor receptor isoform X1 [K04361; EC 2.7.10.1]
  PDGFRA (112625154): platelet-derived growth factor receptor alpha isoform X1 [K04363; EC 2.7.10.1]
  GRB2 (112608918): growth factor receptor-bound protein 2 isoform X1 [K04364]
  RAF1 (112619721): RAF proto-oncogene serine/threonine-protein kinase isoform X1 [K04366; EC 2.7.11.1]
  MAP2K1 (112627624): dual specificity mitogen-activated protein kinase kinase 1 isoform X1 [K04368; EC 2.7.12.2]
  MAP2K2 (112612394): LOW QUALITY PROTEIN: dual specificity mitogen-activated protein kinase kinase 2 [K04369; EC 2.7.12.2]
  MAPK3 (112614214): mitogen-activated protein kinase 3 isoform X1 [K04371; EC 2.7.11.24]
  MAPK1 (112632792): mitogen-activated protein kinase 1 isoform X1 [K04371; EC 2.7.11.24]
  AKT3 (112609286): RAC-gamma serine/threonine-protein kinase isoform X1 [K04456; EC 2.7.11.1]
  AKT2 (112612288): RAC-beta serine/threonine-protein kinase isoform X1 [K04456; EC 2.7.11.1]
  AKT1 (112629473): RAC-alpha serine/threonine-protein kinase isoform X1 [K04456; EC 2.7.11.1]
  RHOC (112608311): rho-related GTP-binding protein RhoC isoform X1 [K04513]
  RHOA (112618614): transforming protein RhoA isoform X1 [K04513]
  112622050: Ras homolog gene family, member A [K04513]
  INSR (112613164): insulin receptor isoform X1 [K04527; EC 2.7.10.1]
  GRM1 (112622646): metabotropic glutamate receptor 1 [K04603]
  GRM5 (112606361): metabotropic glutamate receptor 5 [K04604]
  GRM2 (112618768): metabotropic glutamate receptor 2 [K04605]
  GRM3 (112620555): metabotropic glutamate receptor 3 [K04606]
  GRM4 (112622817): metabotropic glutamate receptor 4 [K04607]
  GRM6 (112626199): metabotropic glutamate receptor 6 [K04608]
  GRM7 (112618588): metabotropic glutamate receptor 7 [K04609]
  GRM8 (112620481): metabotropic glutamate receptor 8 [K04610]
  GNAS (112632629): guanine nucleotide-binding protein G(s) subunit alpha isoforms XLas isoform X1 [K04632]
  112632630: guanine nucleotide-binding protein G(s) subunit alpha [K04632]
  GNA13 (112609527): guanine nucleotide-binding protein subunit alpha-13 isoform X1 [K04639]
  SPHK1 (112608916): sphingosine kinase 1 isoform X1 [K04718; EC 2.7.1.91]
  SPHK2 (112612325): sphingosine kinase 2 isoform X1 [K04718; EC 2.7.1.91]
  CXCR2 (112636087): C-X-C chemokine receptor type 2 [K05050]
  PDGFRB (112626117): platelet-derived growth factor receptor beta isoform X1 [K05089; EC 2.7.10.1]
  KIT (112624589): mast/stem cell growth factor receptor Kit isoform X1 [K05091; EC 2.7.10.1]
  AVP (112633413): vasopressin-neurophysin 2-copeptin [K05242]
  PDGFD (112606868): platelet-derived growth factor D isoform X1 [K05450]
  PDGFC (112625330): platelet-derived growth factor C [K05450]
  KITLG (112635307): kit ligand isoform X1 [K05461]
  FYN (112622714): tyrosine-protein kinase Fyn isoform X1 [K05703; EC 2.7.10.2]
  SYK (112608327): tyrosine-protein kinase SYK isoform X1 [K05855; EC 2.7.10.2]
  PLCB3 (112607332): 1-phosphatidylinositol 4,5-bisphosphate phosphodiesterase beta-3 isoform X1 [K05858; EC 3.1.4.11]
  PLCB2 (112627584): 1-phosphatidylinositol 4,5-bisphosphate phosphodiesterase beta-2 isoform X1 [K05858; EC 3.1.4.11]
  PLCB1 (112633067): 1-phosphatidylinositol 4,5-bisphosphate phosphodiesterase beta-1 isoform X1 [K05858; EC 3.1.4.11]
  PLCB4 (112633206): 1-phosphatidylinositol 4,5-bisphosphate phosphodiesterase beta-4 isoform X1 [K05858; EC 3.1.4.11]
  PLCG2 (112614034): 1-phosphatidylinositol 4,5-bisphosphate phosphodiesterase gamma-2 [K05859; EC 3.1.4.11]
  PTK2B (112630290): protein-tyrosine kinase 2-beta isoform X1 [K05871; EC 2.7.10.2]
  SHC1 (112628791): SHC-transforming protein 1 isoform X1 [K06279]
  MTOR (112623568): serine/threonine-protein kinase mTOR [K07203; EC 2.7.11.1]
  TSC1 (112607854): hamartin isoform X1 [K07206]
  TSC2 (112614277): tuberin isoform X1 [K07207]
  RHEB (112620291): GTP-binding protein Rheb [K07208]
  PTPN11 (112635452): tyrosine-protein phosphatase non-receptor type 11 isoform X1 [K07293; EC 3.1.3.48]
  KRAS (112634105): GTPase KRas isoform X1 [K07827]
  NRAS (112619416): GTPase NRas isoform X1 [K07828]
  RRAS (112612574): ras-related protein R-Ras isoform X1 [K07829]
  RRAS2 (112606963): ras-related protein R-Ras2 isoform X1 [K07830]
  MRAS (112618821): ras-related protein M-Ras isoform X1 [K07831]
  RALA (112620933): ras-related protein Ral-A [K07834]
  RALB (112617110): Ras-related protein Ral-B [K07835]
  112617149: Ras-related protein Ral-B [K07835]
  ARF1 (112608081): ADP-ribosylation factor 1 isoform X1 [K07937]
  112628649: ADP-ribosylation factor 1/2 [K07937]
  ARF6 (112628676): ADP-ribosylation factor 6 [K07941]
  FCER1G (112629924): high affinity immunoglobulin epsilon receptor subunit gamma isoform X1 [K07983]
  RAPGEF3 (112635556): Rap guanine nucleotide exchange factor 3 [K08014]
  ADCY1 (112620936): adenylate cyclase type 1 isoform X1 [K08041; EC 4.6.1.1]
  ADCY2 (112625956): adenylate cyclase type 2 [K08042; EC 4.6.1.1]
  ADCY3 (112604540): adenylate cyclase type 3 isoform X1 [K08043; EC 4.6.1.1]
  ADCY4 (112629482): adenylate cyclase type 4 [K08044; EC 4.6.1.1]
  ADCY5 (112618524): adenylate cyclase type 5 [K08045; EC 4.6.1.1]
  ADCY6 (112635149): adenylate cyclase type 6 [K08046; EC 4.6.1.1]
  ADCY7 (112613998): adenylate cyclase type 7 isoform X1 [K08047; EC 4.6.1.1]
  ADCY8 (112630332): adenylate cyclase type 8 isoform X1 [K08048; EC 4.6.1.1]
  ADCY9 (112614524): adenylate cyclase type 9 [K08049; EC 4.6.1.1]
  FCER1A (112606008): high affinity immunoglobulin epsilon receptor subunit alpha [K08089]
  MS4A2 (112606521): high affinity immunoglobulin epsilon receptor subunit beta [K08090]
  GAB2 (112606981): GRB2-associated-binding protein 2 [K08091]
  LPAR5 (112634675): lysophosphatidic acid receptor 5 [K08390]
  RALGDS (112607916): ral guanine nucleotide dissociation stimulator isoform X1 [K08732]
  112632401: ral guanine nucleotide dissociation stimulator [K08732]
  112632635: ral guanine nucleotide dissociation stimulator [K08732]
  112632636: ral guanine nucleotide dissociation stimulator [K08732]
  112632868: ral guanine nucleotide dissociation stimulator [K08732]
  112632869: ral guanine nucleotide dissociation stimulator [K08732]
  GAB1 (112625008): GRB2-associated-binding protein 1 isoform X1 [K09593]
  AGT (112628065): angiotensinogen isoform X1 [K09821]
  CXCL8 (112624478): interleukin-8 [K10030]
  AGPAT2 (112608140): 1-acyl-sn-glycerol-3-phosphate acyltransferase beta isoform X1 [K13509; EC 2.3.1.51]
  AGPAT1 (112623221): 1-acyl-sn-glycerol-3-phosphate acyltransferase alpha isoform X1 [K13509; EC 2.3.1.51]
  AGPAT3 (112620483): 1-acyl-sn-glycerol-3-phosphate acyltransferase gamma [K13523; EC 2.3.1.51, 2.3.1.-]
  AGPAT4 (112623290): 1-acyl-sn-glycerol-3-phosphate acyltransferase delta [K13523; EC 2.3.1.51, 2.3.1.-]
  PLA2G4C (112611901): cytosolic phospholipase A2 gamma [K16342; EC 3.1.1.4]
  PLA2G4A (112614273): cytosolic phospholipase A2 isoform X1 [K16342; EC 3.1.1.4]
  PLA2G4F (112627440): cytosolic phospholipase A2 zeta isoform X1 [K16342; EC 3.1.1.4]
  PLA2G4E (112627837): cytosolic phospholipase A2 epsilon [K16342; EC 3.1.1.4]
  PLA2G4D (112627871): cytosolic phospholipase A2 delta [K16342; EC 3.1.1.4]
  PLA2G4B (112627983): cytosolic phospholipase A2 beta [K16342; EC 3.1.1.4]
  PDGFB (112633086): platelet-derived growth factor subunit B [K17386]
  SHC2 (112612298): SHC-transforming protein 2 [K17447]
  SHC3 (112608168): SHC-transforming protein 3 [K17448]
  SHC4 (112627393): SHC-transforming protein 4 [K17449]
  CYTH1 (112609129): cytohesin-1 [K18441]
  112611902: cytohesin [K18441]
  CYTH2 (112613319): cytohesin [K18441]
  CYTH3 (112620160): cytohesin-3 isoform X1 [K18441]
  CYTH4 (112632844): cytohesin-4 isoform X1 [K18441]
  AGPAT5 (112630005): 1-acyl-sn-glycerol-3-phosphate acyltransferase epsilon isoform X1 [K19007; EC 2.3.1.51]
  PIK3CG (112620857): phosphatidylinositol 4,5-bisphosphate 3-kinase catalytic subunit gamma isoform [K21289; EC 2.7.1.153]
  PIK3R5 (112609513): phosphoinositide 3-kinase regulatory subunit 5 [K21290]
  PIK3R6 (112609752): phosphoinositide 3-kinase regulatory subunit 6 isoform X1 [K21290]
  DNM2 (112612043): dynamin-2 isoform X1 [K23484; EC 3.6.5.5]
